nicotine biosynthesis in Ectocarpus subulatus
Subsystem of phaeogem Ectocarpus subulatus, a genome-scale metabolic model of Ectocarpus subulatus. It holds 3 reactions and 10 genes.

reaction | equation | compartment | EC | gene rule | PMID
L-aspartate oxidase | L-aspartate + dioxygen → H+ + 2-iminosuccinate + hydrogen peroxide | cytosol | - | EsuBft344_11 | -
quinolinate synthetase A | 2-iminosuccinate + glycerone phosphate → phosphate + quinolinate + 2 H2O | cytosol | - | (EsuBft523_13 and EsuBft523_14) or (EsuBft523_14) or (EsuBft523_13) or (EsuBft337_18) or (EsuBft337_17) or (EsuBft752_6) or (EsuBft523_15) | -
Nicotinate-nucleotide:pyrophosphate phosphoribosyltransferase | 5-phospho-α-D-ribose 1-diphosphate + quinolinate + 2 H+ → β-nicotinate D-ribonucleotide + diphosphate + CO2 | cytosol | - | (EsuBft755_12) or (EsuBft137_16) or (EsuBft2430_2) | -

Genes: EsuBft344_11, EsuBft523_13, EsuBft523_14, EsuBft337_18, EsuBft337_17, EsuBft752_6, EsuBft523_15, EsuBft755_12, EsuBft137_16, EsuBft2430_2